Organism: Jonesia denitrificans DSM 20603. Proteins placed by automatic annotation (unreviewed entries).

Sub-pathway: NH(3) and pyruvate from L-alanine
Step 1 of 1: alanine dehydrogenase (EC 1.4.1.1). Genes: Jden_1608 (C7R5I3)
  L-alanine + NAD(+) + H2O = pyruvate + NH4(+) + NADH + H(+) [RHEA:18405]

Pathway: L-alanine degradation via dehydrogenase pathway (amino-acid degradation) in Jonesia denitrificans DSM 20603.
